MapMan bin: Solute transport > carrier-mediated transport > APC superfamily > SulP family > molybdate transporter (MOT)
Species: Allium sativum
Database: MapMan bin assignment (PLAZA 5.0)
Identifier: 24.2.3.1.2
Parent bin: Solute transport > carrier-mediated transport > APC superfamily > SulP family

Genes assigned to this bin (3):
- Asa4G05109
- Asa0G05164
- Asa2G05191
